MapMan bin: Chromatin organisation > DNA methylation > RNA-independent DNA methylation > regulatory cofactor (ORTH/VIM)
Species: Solanum tuberosum
Database: MapMan bin assignment (PLAZA 5.0)
Identifier: 12.5.2.3
Parent bin: Chromatin organisation > DNA methylation > RNA-independent DNA methylation

Genes assigned to this bin (1):
- LOC102578387 (E3 ubiquitin-protein ligase ORTHRUS 2-like)
